Protoporphyrin-IX biosynthesis in Cobetia crustatorum

Class: Porphyrin-containing compound metabolism. Proteins placed by automatic annotation (unreviewed entries).

Sub-pathway: 5-aminolevulinate from L-glutamyl-tRNA(Glu)
Step 1 of 2: glutamyl-tRNA reductase (EC 1.2.1.70). Genes: hemA (FQP86_02590, A0A558HXZ7)
  (S)-4-amino-5-oxopentanoate + tRNA(Glu) + NADP(+) = L-glutamyl-tRNA(Glu) + NADPH + H(+) [RHEA:12344]
Step 2 of 2: glutamate-1-semialdehyde 2,1-aminomutase (EC 5.4.3.8). Genes: hemL (FQP86_05245, A0A558HS17)
  (S)-4-amino-5-oxopentanoate = 5-aminolevulinate [RHEA:14265]

Sub-pathway: coproporphyrinogen-III from 5-aminolevulinate
Step 1 of 4: porphobilinogen synthase (EC 4.2.1.24). Genes: hemB (FQP86_14325, A0A558HGW3)
  2 5-aminolevulinate = porphobilinogen + 2 H2O + H(+) [RHEA:24064]
Step 2 of 4: hydroxymethylbilane synthase (EC 2.5.1.61). Genes: hemC (FQP86_05925, A0A558HSP5)
  4 porphobilinogen + H2O = hydroxymethylbilane + 4 NH4(+) [RHEA:13185]
Step 3 of 4: uroporphyrinogen-III synthase (EC 4.2.1.75). Genes: FQP86_05930 (A0A558HSM1)
  hydroxymethylbilane = uroporphyrinogen III + H2O [RHEA:18965]
Step 4 of 4: uroporphyrinogen decarboxylase (EC 4.1.1.37). Genes: hemE (FQP86_05610, A0A558HS95)
  uroporphyrinogen III + 4 H(+) = coproporphyrinogen III + 4 CO2 [RHEA:19865]

Sub-pathway: protoporphyrinogen-IX from coproporphyrinogen-III (O2 route)
Step 1 of 1: coproporphyrinogen oxidase (EC 1.3.3.3). Genes: hemF (FQP86_15130, A0A558HG61)
  coproporphyrinogen III + O2 + 2 H(+) = protoporphyrinogen IX + 2 CO2 + 2 H2O [RHEA:18257]

Sub-pathway: protoporphyrin-IX from protoporphyrinogen-IX
Step 1 of 1. Genes: hemJ (FQP86_05235, A0A558HS18)
  protoporphyrinogen IX + 3 A = protoporphyrin IX + 3 AH2 [RHEA:62000]
